# Cellular respiration > pyruvate oxidation > mitochondrial pyruvate dehydrogenase complex > component E1 heterodimer > subunit beta

Organism: Calamus simplicifolius
Source: MapMan bin assignment (PLAZA 5.0)

Genes assigned to this bin (3):
- CALSI_Maker00010901
- CALSI_Maker00027660
- CALSI_Maker00030024

Identifier: 2.2.1.1.2
Parent bin: Cellular respiration > pyruvate oxidation > mitochondrial pyruvate dehydrogenase complex > component E1 heterodimer
